Propanoate degradation in Escherichia coli APEC O1

Class: Organic acid metabolism. Proteins placed by automatic annotation (unreviewed entries).

Member: aconitate hydratase (EC 4.2.1.3); 2-methylcitrate dehydratase (EC 4.2.1.79). Genes: prpD (APECO1_1655, A0A0H2YW94)
  citrate = D-threo-isocitrate [RHEA:10336]
  (2S,3S)-2-methylcitrate = 2-methyl-cis-aconitate + H2O [RHEA:17725]
Member: aconitate hydratase (EC 4.2.1.3); 2-methylisocitrate dehydratase (EC 4.2.1.99). Genes: acnB (APECO1_1867, A0A0H2YVP0)
  citrate = D-threo-isocitrate [RHEA:10336]
  (2S,3R)-3-hydroxybutane-1,2,3-tricarboxylate = 2-methyl-cis-aconitate + H2O [RHEA:17941]
Member: methylisocitrate lyase (EC 4.1.3.30). Genes: prpB (APECO1_1657, A0A0H2YX28)
  (2S,3R)-3-hydroxybutane-1,2,3-tricarboxylate = pyruvate + succinate [RHEA:16809]
